Glyoxylate cycle in Actinomadura pelletieri DSM 43383

Class: Carbohydrate metabolism. Proteins placed by automatic annotation (unreviewed entries).

Sub-pathway: (S)-malate from isocitrate
Step 2 of 2: malate synthase (EC 2.3.3.9). Genes: BZB76_3386 (A0A495QPF0)
  glyoxylate + acetyl-CoA + H2O = (S)-malate + CoA + H(+) [RHEA:18181]
